Organism: Solanum tuberosum
Source: MapMan bin assignment (PLAZA 5.0)

Alpha-type components (12):
LOC102582717, LOC102600015, LOC102600813, LOC102583874, LOC102589450, LOC102581342, LOC102597919, LOC102599627, LOC102592412, LOC102596046, LOC102577817, LOC102577646

Beta-type components (11):
LOC102595078, PGSC0003DMG400014972, PGSC0003DMG400013210, LOC102592103, LOC102582954, PGSC0003DMG400016969, LOC102599420, LOC102591288, LOC102598896, LOC102587439, LOC102600302

MapMan bin: Protein homeostasis > ubiquitin-proteasome system > 26S proteasome > 20S core particle
Identifier: 19.2.5.1
Parent bin: Protein homeostasis > ubiquitin-proteasome system > 26S proteasome
Child terms with annotated genes: Protein homeostasis > ubiquitin-proteasome system > 26S proteasome > 20S core particle > alpha-type components (12); Protein homeostasis > ubiquitin-proteasome system > 26S proteasome > 20S core particle > beta-type components (11)
